A KEGG organism pathway
Organism: Corynebacterium confusum (Prokaryotes > Bacteria > Actinomycetota > Corynebacterium)
The steps and any description are KEGG's general ones. This genome's genes are matched to them by orthology.

Reactions:
- L-Glutamate => L-Glutamyl 5-phosphate. ATP + L-Glutamate <=> ADP + L-Glutamyl 5-phosphate (R00239, EC 2.7.2.11). Catalysed by glutamate 5-kinase: proB (CCONF_08925).
- L-Glutamyl 5-phosphate => L-Glutamate 5-semialdehyde. L-Glutamate 5-semialdehyde + Orthophosphate + NADP+ <=> L-Glutamyl 5-phosphate + NADPH + H+ (R03313, EC 1.2.1.41). Catalysed by glutamate-5-semialdehyde dehydrogenase: proA (CCONF_08910).

This pathway is Carbapenem biosynthesis - Corynebacterium confusum.
KEGG pathway ccou00332
Class: Metabolism > Biosynthesis of other secondary metabolites

Carbapenems are broad-spectrum beta-lactam antibiotics, which are often considered as the antibiotics of last resort. A naturally occurring carbapenem, thienamycin, was first discovered in Streptomyces cattleya. This diagram shows how a simple carbapenem, carbapenem-3-carboxylate, is synthesized from malonyl-CoA and pyrroline-5-carboxylate. For structurally complex carbapenems, such as thienamycin, olivanic acid, epi-thienamycin and carbapenems of the OA-6129 group, uncertainty remains about the mechanism and timing for the inversion of the C-5 carbapenam bridgehead, the desaturation of the C-2/C-3 bond and the attachment of the C-2 and C-6 side chains.
